Organism: Zea mays Tzi8
Source: MaizeGDB_E2P2_Tzi8 E2P2 pathway table (computationally predicted pathway/genome database)

Steps:
1. a (1→4)-β-D-xylan + n H2O => n (1->4)-β-D-xylan oligosaccharide (EC 3.2.1.8)
   enzyme: endo-1,4-beta-xylanase, encoded by Zm00042ab008260, Zm00042ab010880, Zm00042ab028170, Zm00042ab128150, Zm00042ab128190, Zm00042ab226860, Zm00042ab252300, Zm00042ab320660, Zm00042ab418920, Zm00042ab418930, Zm00042ab440840, Zm00042ab469670, Zm00042ab469680, Zm00042ab469690
2. a (1->4)-β-D-xylan oligosaccharide + n H2O => n β-D-xylopyranose (EC 3.2.1.37)
   enzyme: xylan 1,4-beta-xylosidase, encoded by Zm00042ab076810, Zm00042ab092520, Zm00042ab102620, Zm00042ab105780, Zm00042ab128510, Zm00042ab170410, Zm00042ab197640, Zm00042ab207320, Zm00042ab207330, Zm00042ab265840, Zm00042ab268810, Zm00042ab329370, Zm00042ab342510, Zm00042ab355140, Zm00042ab378370, Zm00042ab406050, Zm00042ab439450, Zm00042ab452710

Genes (32): Zm00042ab008260, Zm00042ab010880, Zm00042ab028170, Zm00042ab128150, Zm00042ab128190, Zm00042ab226860, Zm00042ab252300, Zm00042ab320660, Zm00042ab418920, Zm00042ab418930, Zm00042ab440840, Zm00042ab469670, Zm00042ab469680, Zm00042ab469690, Zm00042ab076810, Zm00042ab092520, Zm00042ab102620, Zm00042ab105780, Zm00042ab128510, Zm00042ab170410, Zm00042ab197640, Zm00042ab207320, Zm00042ab207330, Zm00042ab265840, Zm00042ab268810, Zm00042ab329370, Zm00042ab342510, Zm00042ab355140, Zm00042ab378370, Zm00042ab406050, Zm00042ab439450, Zm00042ab452710

Pathway name: (1,4)-β-D-xylan degradation

Identifier: PWY-6717
Pathway class: Glycan Degradation; Xylan Degradation
Evidence in the reference record: computational

Summary (from the reference record of this pathway):
Xylan is found in the cell walls of plants and some green and red algae, and is the major constituent of hemicellulose. By far the more common type of xylan is a (1→4)-β-D-xylan, a linear polymer of β-D-xylopyranose residues linked by (1→4) glycosidic bonds. This polysaccharide backbone is often decorated by additional sugars, forming complex polymers such as arabinoxylan and glucuronoxylan. Arabinoxylans have been identified in wheat, rye, barley, oat, rice, sorghum, as well as in some other plants: pangola grass, bamboo shoots and rye grass. Glucuronoxylans and glucuronoarabinoxylans are located mainly in the secondary wall and function as an adhesive by forming covalent and non-covalent bonds with lignin, cellulose and other polymers essential to the integrity of the cell wall. Angiosperm (hardwood) glucuronoxylans also have a high rate of substitution (70–80%) by acetyl groups, at position 2 and/or 3 of the β-D-xylopyranosyl The degradation of cell wall is immensely important in industrial production as a supplement in animal feed, food and beverages, textiles, bleaching and production of biofuels. The main enzymes involved in xylan degradation are the xylanases. These enzymes are produced mainly by microorganisms that break down plant cell walls, but are also present in marine algae, protozoans, crustaceans, insects, snails and seeds of land plants [PMID 9118232]. The principle source of xylanases for the industry are filamentous fungi, since they secrete these enzymes into the medium and their xylanase levels are very high [PMID 15944805]. In recent years there has been a focus on xylanases from extremophiles that can withstand high temperatures and extreme pH found during industrial processes [PMID 21120468]. Due to the complex structure of xylan polymers, degradation requires a number of different types of enzymes working in tandem. These include endoxylanases (EC 3.2.1.8, endo-1,4-β-xylanase; EC 3.2.1.136, glucuronoarabinoxylan endo-1,4-β-xylanase), β-xylosidases (EC 3.2.1.156, oligosaccharide reducing-end xylanase; EC 3.2.1.37, xylan 1,4-β-xylosidase), ferulate esterases (EC 3.1.1.73), acetylxylan esterases (EC 3.1.1.72), α-glucuronidases (EC 3.2.1.139), arabinases (EC 3.2.1.99 and arabinofuranosidases (EC 3.2.1.55).
